Urea degradation in Grifola frondosa

Class: Nitrogen metabolism. Proteins placed by automatic annotation (unreviewed entries).

Sub-pathway: CO(2) and NH(3) from urea (urease route)
Step 1 of 1: urease (EC 3.5.1.5). Genes: URE1 (A0H81_07846, A0A1C7M618)
  urea + 2 H2O + H(+) = hydrogencarbonate + 2 NH4(+) [RHEA:20557]
